L-leucine biosynthesis in Polynucleobacter wuianus

Class: Amino-acid biosynthesis. Proteins placed by automatic annotation (unreviewed entries).

Sub-pathway: L-leucine from 3-methyl-2-oxobutanoate
Step 1 of 4: 2-isopropylmalate synthase (EC 2.3.3.13). Genes: leuA (A8O14_04695, A0A191UEH3)
  3-methyl-2-oxobutanoate + acetyl-CoA + H2O = (2S)-2-isopropylmalate + CoA + H(+) [RHEA:21524]
Step 2 of 4: 3-isopropylmalate dehydratase (EC 4.2.1.33). Genes: leuC (A8O14_04325, A0A191UEA1), leuD (A8O14_04335, A0A191UER2)
  (2R,3S)-3-isopropylmalate = (2S)-2-isopropylmalate [RHEA:32287]
Step 3 of 4: 3-isopropylmalate dehydrogenase (EC 1.1.1.85). Genes: leuB (A8O14_04340, A0A191UES2)
  (2R,3S)-3-isopropylmalate + NAD(+) = 4-methyl-2-oxopentanoate + CO2 + NADH [RHEA:32271]
Step 4 of 4: branched-chain-amino-acid transaminase (EC 2.6.1.42). Genes: ilvE (A8O14_10050, A0A191UH96)
  L-valine + 2-oxoglutarate = 3-methyl-2-oxobutanoate + L-glutamate [RHEA:24813]
  L-leucine + 2-oxoglutarate = 4-methyl-2-oxopentanoate + L-glutamate [RHEA:18321]
  L-isoleucine + 2-oxoglutarate = (S)-3-methyl-2-oxopentanoate + L-glutamate [RHEA:24801]
